S-adenosyl-L-methionine biosynthesis in Streptomyces monashensis

Class: Amino-acid biosynthesis. Proteins placed by automatic annotation (unreviewed entries).

Sub-pathway: S-adenosyl-L-methionine from L-methionine
Step 1 of 1: methionine adenosyltransferase (EC 2.5.1.6). Genes: metK (BIV23_31620, A0A1S2PU40), metK (BIV23_18005, A0A1S2QF30)
  L-methionine + ATP + H2O = S-adenosyl-L-methionine + phosphate + diphosphate [RHEA:21080]
